Pentose and glucuronate interconversion in Jiella endophytica

Class: Carbohydrate metabolism. Proteins placed by automatic annotation (unreviewed entries).

Member: glucuronate isomerase (EC 5.3.1.12). Genes: uxaC (E3C22_03775, A0A4Y8RTG7)
  D-glucuronate = D-fructuronate [RHEA:13049]
  aldehydo-D-galacturonate = keto-D-tagaturonate [RHEA:27702]
Member: mannonate dehydratase (EC 4.2.1.8). Genes: uxuA (E3C22_08450, A0A4Y8RPX7)
  D-mannonate = 2-dehydro-3-deoxy-D-gluconate + H2O [RHEA:20097]
